Ether lipid biosynthesis in Acanthochromis polyacanthus

Class: Glycerolipid metabolism. Proteins placed by automatic annotation (unreviewed entries).

Member: alkylglycerone-phosphate synthase (EC 2.5.1.26). Genes: ENSAPOG00000003487.1 (A0A3Q1EEM6)
  a long chain fatty alcohol + a 1-acylglycerone 3-phosphate = a 1-O-alkylglycerone 3-phosphate + a long-chain fatty acid + H(+) [RHEA:36171]
  1-hexadecanoylglycerone 3-phosphate + a long-chain fatty acid = a 1-acylglycerone 3-phosphate + hexadecanoate [RHEA:40727]
  1-hexadecanoylglycerone 3-phosphate + hexadecan-1-ol = 1-O-hexadecylglycerone 3-phosphate + hexadecanoate + H(+) [RHEA:40659]
